Fatty acid biosynthesis in Nitrincola nitratireducens

Class: Lipid metabolism. Proteins placed by automatic annotation (unreviewed entries).

Member: enoyl-[acyl-carrier-protein] reductase (NADH) (EC 1.3.1.9). Genes: fabI (D791_01768, W9UVS2)
  a 2,3-saturated acyl-[ACP] + NAD(+) = a (2E)-enoyl-[ACP] + NADH + H(+) [RHEA:10240]
Member: enoyl-[acyl-carrier-protein] reductase (NADH) (EC 1.3.1.9); trans-2-enoyl-CoA reductase (NAD(+)) (EC 1.3.1.44). Genes: fabV (D791_01540, W9UW00)
  a 2,3-saturated acyl-[ACP] + NAD(+) = a (2E)-enoyl-[ACP] + NADH + H(+) [RHEA:10240]
  a 2,3-saturated acyl-CoA + NAD(+) = a (2E)-enoyl-CoA + NADH + H(+) [RHEA:18177]
Member: 3-hydroxyacyl-[acyl-carrier-protein] dehydratase (EC 4.2.1.59); trans-2-decenoyl-[acyl-carrier-protein] isomerase (EC 5.3.3.14). Genes: fabA (D791_02716, W9UT42)
  a (3R)-hydroxyacyl-[ACP] = a (2E)-enoyl-[ACP] + H2O [RHEA:13097]
  (3R)-hydroxydecanoyl-[ACP] = (2E)-decenoyl-[ACP] + H2O [RHEA:41860]
  (2E)-decenoyl-[ACP] = (3Z)-decenoyl-[ACP] [RHEA:23568]
Member: 3-oxoacyl-[acyl-carrier-protein] reductase (EC 1.1.1.100). Genes: fabG_3 (D791_01817, W9V5J1)
  a (3R)-hydroxyacyl-[ACP] + NADP(+) = a 3-oxoacyl-[ACP] + NADPH + H(+) [RHEA:17397]
Member: beta-ketoacyl-[acyl-carrier-protein] synthase I (EC 2.3.1.41). Genes: fabB (D791_02715, W9V2P1)
  a fatty acyl-[ACP] + malonyl-[ACP] + H(+) = a 3-oxoacyl-[ACP] + holo-[ACP] + CO2 [RHEA:22836]
  (3Z)-decenoyl-[ACP] + malonyl-[ACP] + H(+) = 3-oxo-(5Z)-dodecenoyl-[ACP] + holo-[ACP] + CO2 [RHEA:54940]
Member: beta-ketoacyl-[acyl-carrier-protein] synthase I (EC 2.3.1.41); beta-ketoacyl-[acyl-carrier-protein] synthase II (EC 2.3.1.179). Genes: fabF_2 (D791_01819, W9UWD6)
  a fatty acyl-[ACP] + malonyl-[ACP] + H(+) = a 3-oxoacyl-[ACP] + holo-[ACP] + CO2 [RHEA:22836]
  (9Z)-hexadecenoyl-[ACP] + malonyl-[ACP] + H(+) = 3-oxo-(11Z)-octadecenoyl-[ACP] + holo-[ACP] + CO2 [RHEA:55040]
Other members. Genes: ppsA_3 (D791_02445, W9UU39), acpP (D791_01818, W9UVV7), accB (D791_01371, W9UWH9), fabF_4 (D791_03114, W9UZ23)
